EMBL GEMs Colwellia aestuarii KCTC 12480: Glycolysis / Gluconeogenesis
Organism: Colwellia aestuarii KCTC 12480
14 reactions and 23 genes.
The model file names no subsystems; reactions are grouped by the subsystem or pathway that their identifiers have in BiGG, VMH, KEGG or MetaCyc, so a group may be only a fragment of its pathway.

1. Enolase, EC 4.2.1.11
   D-Glycerate 2-phosphate <-> H2O + Phosphoenolpyruvate  (cytosol)
   Genes: WP_077285588.1

2. Pyruvate kinase, EC 2.7.1.40
   ADP + H+ + Phosphoenolpyruvate -> ATP + Pyruvate  (cytosol)
   Genes: WP_077286053.1 or WP_077288393.1

3. Pyruvate dehydrogenase, EC 2.3.1.12
   CoA + NAD+ + Pyruvate -> Acetyl-CoA + CO2 + NADH  (cytosol)
   Genes: (WP_077283736.1 and WP_077283738.1 and WP_077283740.1) or (WP_077285440.1 and WP_077285546.1 and WP_077288196.1)

4. Phosphoenolpyruvate synthase, EC 2.7.9.2
   ATP + H2O + Pyruvate -> AMP + 2 H+ + Phosphoenolpyruvate + Phosphate  (cytosol)
   Genes: WP_077285996.1

5. Glucose-1-phosphatase, EC 3.1.3.10
   D-Glucose 1-phosphate + H2O -> D-Glucose + Phosphate  (periplasm)

6. Glucose-6-phosphate isomerase, EC 5.3.1.9
   D-Glucose 6-phosphate <-> D-Fructose 6-phosphate  (cytosol)
   Genes: WP_077285132.1 or WP_077285215.1

7. Phosphofructokinase, EC 2.7.1.11
   ATP + D-Fructose 6-phosphate -> ADP + D-Fructose 1,6-bisphosphate + H+  (cytosol)
   Genes: WP_077288391.1

8. Fructose-bisphosphate aldolase, EC 4.1.2.13
   D-Fructose 1,6-bisphosphate <-> Dihydroxyacetone phosphate + Glyceraldehyde 3-phosphate  (cytosol)
   Genes: WP_077286296.1

9. Triose-phosphate isomerase, EC 5.3.1.1
   Dihydroxyacetone phosphate <-> Glyceraldehyde 3-phosphate  (cytosol)
   Genes: WP_077285115.1

10. Glyceraldehyde-3-phosphate dehydrogenase, EC 1.2.1.59
   Glyceraldehyde 3-phosphate + NAD+ + Phosphate <-> 3-Phospho-D-glyceroyl phosphate + H+ + NADH  (cytosol)
   Genes: WP_077286997.1 or WP_077288398.1 or WP_077288400.1

11. Glyceraldehyde-3-phosphate dehydrogenase (NAD(P)+) (phosphorylating), EC 1.2.1.59
   3-Phospho-D-glyceroyl phosphate + H+ + NADPH -> Glyceraldehyde 3-phosphate + NADP+ + Phosphate  (cytosol)
   Genes: WP_077286997.1

12. Phosphoglycerate kinase, EC 2.7.2.3
   3-Phospho-D-glycerate + ATP <-> 3-Phospho-D-glyceroyl phosphate + ADP  (cytosol)
   Genes: WP_077286297.1

13. Fructose-bisphosphatase, EC 3.1.3.11
   D-Fructose 1,6-bisphosphate + H2O -> D-Fructose 6-phosphate + Phosphate  (cytosol)
   Genes: WP_077287755.1

14. Phosphoglycerate mutase, EC 5.4.2.12
   D-Glycerate 2-phosphate <-> 3-Phospho-D-glycerate  (cytosol)
   Genes: WP_077285214.1 or WP_077287377.1 or WP_077288108.1

Genes: WP_077285588.1, WP_077286296.1, WP_077287755.1, WP_077286997.1, WP_077288398.1, WP_077288400.1, WP_077283736.1, WP_077283738.1, WP_077283740.1, WP_077285440.1, WP_077285546.1, WP_077288196.1, WP_077288391.1, WP_077285132.1, WP_077285215.1, WP_077286297.1, WP_077285214.1, WP_077287377.1, WP_077288108.1, WP_077285996.1, WP_077286053.1, WP_077288393.1, WP_077285115.1